One subsystem of Roseitalea-porphyridii (paromita98/RECONSTRUCTION-OF-GENOME-SCALE-METABOLIC-MODEL), a genome-scale metabolic model of Roseitalea porphyridii: 11 reactions and 5 genes.

1. ATP:D-glucose 6-phosphotransferase, EC 2.7.1.1, 2.7.1.2
   D-Glucose + ATP -> H+ + ADP + D-glucose-6-phosphate  (cytosol)
   Genes: NZ_CP036532_1_269637_268708
   KEGG R00299; MetaNetX MNXR100612

2. D-glucose-6-phosphate aldose-ketose-isomerase, EC 5.3.1.9
   D-glucose-6-phosphate <-> D-fructose-6-phosphate  (cytosol)
   Genes: NZ_CP036532_1_778267_776726
   KEGG R00771; MetaNetX MNXR106678

3. beta-D-Glucose 6-phosphate ketol-isomerase, EC 5.3.1.9
   beta-D-Glucose 6-phosphate <-> D-fructose-6-phosphate  (cytosol)
   Genes: NZ_CP036532_1_778267_776726

4. alpha-D-Glucose 6-phosphate ketol-isomerase, EC 5.3.1.9
   D-glucose-6-phosphate <-> beta-D-Glucose 6-phosphate  (cytosol)
   Genes: NZ_CP036532_1_778267_776726

5. ATP:beta-D-glucose 6-phosphotransferase, EC 2.7.1.1, 2.7.1.2
   beta-D-Glucose + ATP -> H+ + ADP + beta-D-Glucose 6-phosphate  (cytosol)
   Genes: NZ_CP036532_1_269637_268708
   KEGG R01600; MetaNetX MNXR107081

6. Acetyl-CoA:D-glucosamine-6-phosphate N-acetyltransferase, EC 2.3.1.4
   Acetyl-CoA + D-Glucosamine phosphate -> H+ + CoA + N-Acetyl-D-glucosamine 6-phosphate  (cytosol)
   Genes: NZ_CP036532_1_2004149_2005663
   KEGG R02058; MetaNetX MNXR95248

7. N-Acetyl-D-glucosamine 1-phosphate 1,6-phosphomutase, EC 5.4.2.3, 2.7.5.2
   N-Acetyl-D-glucosamine 6-phosphate <-> N-Acetyl-D-glucosamine1-phosphate  (cytosol)

8. UTP:N-acetyl-alpha-D-glucosamine-1-phosphate uridylyltransferase, EC 2.7.7.23
   UTP + N-Acetyl-D-glucosamine1-phosphate <-> PPi + UDP-N-acetylglucosamine  (cytosol)
   Genes: NZ_CP036532_1_1897122_1895830

9. UDP-N-acetyl-D-glucosamine 4-epimerase, EC 5.1.3.7
   UDP-N-acetylglucosamine <-> UDP-N-acetyl-D-galactosamine  (cytosol)
   Genes: NZ_CP036532_1_3078305_3079306
   KEGG R00418; MetaNetX MNXR105027

10. ATP:alpha-D-glucose 6-phosphotransferase, EC 2.7.1.1, 2.7.1.2
   ATP + ALPHA-D-GLUCOSE -> H+ + ADP + 6-O-phosphonato-alpha-D-glucopyranose  (cytosol)
   Genes: NZ_CP036532_1_269637_268708

11. alpha-D-Glucose 6-phosphate ketol-isomerase, EC 5.3.1.9
   6-O-phosphonato-alpha-D-glucopyranose <-> 6-O-phosphonato-beta-D-fructofuranose  (cytosol)
   Genes: NZ_CP036532_1_778267_776726

Genes: NZ_CP036532_1_269637_268708, NZ_CP036532_1_1897122_1895830, NZ_CP036532_1_3078305_3079306, NZ_CP036532_1_778267_776726, NZ_CP036532_1_2004149_2005663

Subsystem: UDP-N-acetyl-D-galactosamine biosynthesis II